Alanine and Aspartate Metabolism in Coprobacter secundus 177
Subsystem of EMBL GEMs Coprobacter secundus 177, a genome-scale metabolic model of Coprobacter secundus 177. It holds 7 reactions and 12 genes.
The model file names no subsystems; reactions are grouped by the subsystem or pathway that their identifiers have in BiGG, VMH, KEGG or MetaCyc, so a group may be only a fragment of its pathway.

- L-Alanine <-> D-Alanine in the cytosol. Alanine racemase (EC 5.1.1.1), encoded by WP_044231124.1.
- 2-Oxoglutarate + L-Alanine <-> L-Glutamate + Pyruvate in the cytosol. L-alanine transaminase (EC 2.6.1.2), encoded by WP_044228878.1 or WP_044230556.1.
- 2-Oxoglutarate + L-Aspartate <-> L-Glutamate + Oxaloacetate in the cytosol. Aspartate transaminase (EC 2.6.1.1), encoded by WP_021931168.1 or WP_044224567.1 or WP_044227731.1 or WP_044228835.1 or WP_044228878.1 or WP_044230556.1.
- L-Asparagine + H2O -> L-Aspartate + Ammonium in the periplasm. L-asparaginase (EC 3.5.1.38), encoded by WP_044224600.1.
- L-Asparagine + H2O -> L-Aspartate + Ammonium in the cytosol. L-asparaginase (EC 3.5.1.38), encoded by WP_044224600.1.
- L-Aspartate + ATP + L-Glutamine + H2O -> AMP + L-Asparagine + L-Glutamate + H+ + Diphosphate in the cytosol. Asparagine synthase (glutamine-hydrolysing) (EC 6.3.5.4), encoded by WP_044228845.1 or WP_044228868.1 or WP_044231150.1.
- L-Aspartate + ATP + Ammonium -> AMP + L-Asparagine + H+ + Diphosphate in the cytosol. Asparagine synthetase (EC 6.3.1.1), encoded by WP_044228479.1.